Organism: Ornithobacterium rhinotracheale DSM 15997. Proteins placed by automatic annotation (unreviewed entries).

Sub-pathway: IMP from hypoxanthine
Step 1 of 1: hypoxanthine phosphoribosyltransferase (EC 2.4.2.8). Genes: Ornrh_0203 (I3ZXJ1)
  IMP + diphosphate = hypoxanthine + 5-phospho-alpha-D-ribose 1-diphosphate [RHEA:17973]
  GMP + diphosphate = guanine + 5-phospho-alpha-D-ribose 1-diphosphate [RHEA:25424]

Pathway: IMP biosynthesis via salvage pathway (purine metabolism) in Ornithobacterium rhinotracheale DSM 15997.
